Clusters of the STRING functional association network
Organism: Aspergillus sclerotialis
Each line gives the genes, then the name.

PHISCL_10927 (Gtp binding protein); PHISCL_10066 (6,7-dimethyl-8-ribityllumazine synthase); PHISCL_08428 (GTP cyclohydrolase II); PHISCL_08178 (NAD dependent epimerase/dehydratase family); PHISCL_10608 (3,4-dihydroxy-2-butanone 4-phosphate synthase); PHISCL_03481 (3,4-dihydroxy-2-butanone 4-phosphate synthase); PHISCL_02517 (Uncharacterized protein); PHISCL_02192 (Coronin); PHISCL_02313 (GTP cyclohydrolase); PHISCL_01369 (Riboflavin synthase); PHISCL_03483 (F-box domain-containing protein); PHISCL_01429 (Gtp binding protein) -> Riboflavin metabolic process, and Response of Mtb to phagocytosis
PHISCL_10066 (6,7-dimethyl-8-ribityllumazine synthase); PHISCL_08428 (GTP cyclohydrolase II); PHISCL_03481 (3,4-dihydroxy-2-butanone 4-phosphate synthase); PHISCL_02517 (Uncharacterized protein); PHISCL_01369 (Riboflavin synthase); PHISCL_01429 (Gtp binding protein) -> Riboflavin biosynthesis, and Response of Mtb to phagocytosis
PHISCL_08266 (Folic acid synthesis protein); PHISCL_05209 (Folic acid synthesis protein); PHISCL_04845 (Mur_ligase_M domain-containing protein); PHISCL_04846 (Folylpolyglutamate synthase); PHISCL_07510 (Folylpolyglutamate synthase) -> Mur-like, catalytic domain superfamily, and Dihydroneopterin aldolase activity
PHISCL_09730 (Nudix MutT family protein); PHISCL_05537 (Inosine triphosphate pyrophosphatase); PHISCL_05116 (Gtp cyclohydrolase i); PHISCL_05323 (Nudix domain protein); PHISCL_00414 (NGG1 interacting factor) -> Nucleoside triphosphate catabolic process, and DUF34/NIF3 superfamily
PHISCL_09817 (Amidohydrolase family); PHISCL_07831 (Uncharacterized protein); PHISCL_08162 (MGS207 protein); PHISCL_10529 (Xanthine dehydrogenase); PHISCL_06669 (CMP/dCMP-type deaminase domain-containing protein); PHISCL_06291 (Guanine deaminase); PHISCL_05838 (Guanine deaminase); PHISCL_09600 (Deaminase); PHISCL_09333 (Guanine deaminase); PHISCL_11082 (ATP_bind_3 domain-containing protein); PHISCL_03756 (tRNA-specific adenosine-34 deaminase subunit); PHISCL_03422 (Arabinogalactan endo-beta-1,4-galactanase); PHISCL_03726 (Nucleoside hydrolase); PHISCL_02883 (Guanine deaminase); PHISCL_08932 (CMP/dCMP-type deaminase domain-containing protein); PHISCL_02842 (Acid phosphatase); PHISCL_02365 (Xanthine dehydrogenase); PHISCL_01657 (Amidohydro-rel domain-containing protein); PHISCL_04685 (CMP/dCMP-type deaminase domain-containing protein); PHISCL_01190 (RED_N domain-containing protein); PHISCL_00594 (HD family hydrolase); PHISCL_00707 (Transcription factor); PHISCL_02213 (Xanthine dehydrogenase); PHISCL_00038 (Inosine-uridine preferring nucleoside hydrolase); PHISCL_03309 (Guanine deaminase); PHISCL_02298 (Inosine-uridine preferring nucleoside hydrolase) -> Purine nucleobase catabolic process, and Cytidine deaminase-like
PHISCL_09817 (Amidohydrolase family); PHISCL_07831 (Uncharacterized protein); PHISCL_10529 (Xanthine dehydrogenase); PHISCL_06669 (CMP/dCMP-type deaminase domain-containing protein); PHISCL_05838 (Guanine deaminase); PHISCL_09600 (Deaminase); PHISCL_09333 (Guanine deaminase); PHISCL_11082 (ATP_bind_3 domain-containing protein); PHISCL_03756 (tRNA-specific adenosine-34 deaminase subunit); PHISCL_03422 (Arabinogalactan endo-beta-1,4-galactanase); PHISCL_03726 (Nucleoside hydrolase); PHISCL_02883 (Guanine deaminase); PHISCL_08932 (CMP/dCMP-type deaminase domain-containing protein); PHISCL_02365 (Xanthine dehydrogenase); PHISCL_04685 (CMP/dCMP-type deaminase domain-containing protein); PHISCL_00594 (HD family hydrolase); PHISCL_02213 (Xanthine dehydrogenase); PHISCL_00038 (Inosine-uridine preferring nucleoside hydrolase); PHISCL_02298 (Inosine-uridine preferring nucleoside hydrolase) -> Purine nucleobase catabolic process, and Cytidine deaminase-like
PHISCL_10529 (Xanthine dehydrogenase); PHISCL_05838 (Guanine deaminase); PHISCL_09600 (Deaminase); PHISCL_09333 (Guanine deaminase); PHISCL_03726 (Nucleoside hydrolase); PHISCL_02883 (Guanine deaminase); PHISCL_02365 (Xanthine dehydrogenase); PHISCL_04685 (CMP/dCMP-type deaminase domain-containing protein); PHISCL_02213 (Xanthine dehydrogenase); PHISCL_00038 (Inosine-uridine preferring nucleoside hydrolase) -> Mixed, incl. Xanthine metabolic process, and MafB19-like deaminase
PHISCL_10529 (Xanthine dehydrogenase); PHISCL_09333 (Guanine deaminase); PHISCL_02883 (Guanine deaminase); PHISCL_02365 (Xanthine dehydrogenase); PHISCL_02213 (Xanthine dehydrogenase) -> Xanthine metabolic process, and Guanine deaminase
PHISCL_06669 (CMP/dCMP-type deaminase domain-containing protein); PHISCL_03756 (tRNA-specific adenosine-34 deaminase subunit); PHISCL_03422 (Arabinogalactan endo-beta-1,4-galactanase); PHISCL_08932 (CMP/dCMP-type deaminase domain-containing protein); PHISCL_00594 (HD family hydrolase) -> Enzyme-directed rRNA pseudouridine synthesis, and 5-nucleotidase activity
PHISCL_06375 (Nucleoside cotransporter); PHISCL_03501 (Nucleoside cotransporter); PHISCL_02183 (Nucleoside transporter); PHISCL_01729 (IdgA domain protein); PHISCL_06377 (IdgA domain protein); PHISCL_04017 (Riboflavin biosynthesis protein) -> Nucleoside transport, and Indigoidine synthase A-like
PHISCL_11241 (Glyceraldehyde-3-phosphate dehydrogenase); PHISCL_11054 (Glucose-6-phosphate 1-dehydrogenase); PHISCL_10847 (Uncharacterized protein); PHISCL_10427 (6-phosphogluconolactonase); PHISCL_09033 (Glyceraldehyde-3-phosphate dehydrogenase); PHISCL_09019 (Transketolase); PHISCL_09857 (Phosphoglycerate mutase); PHISCL_08725 (Transaldolase); PHISCL_09034 (Glyceraldehyde-3-phosphate dehydrogenase); PHISCL_08473 (Uncharacterized protein); PHISCL_07573 (6-phosphogluconate dehydrogenase, decarboxylating); PHISCL_08480 (Fructose-bisphosphate aldolase); PHISCL_08104 (Fructose-bisphosphate aldolase); PHISCL_06823 (Dihydroxy-acetone synthase); PHISCL_06249 (Uncharacterized protein); PHISCL_06347 (TPR domain protein); PHISCL_10758 (Glyceraldehyde-3-phosphate dehydrogenase); PHISCL_04731 (Phosphoketolase); PHISCL_08471 (Uncharacterized protein); PHISCL_06248 (Uncharacterized protein); PHISCL_04217 (Phosphoglycerate mutase); PHISCL_04240 (2-deoxy-d-gluconate 3-dehydrogenase); PHISCL_04055 (Arabinan endo-1,5-alpha-L-arabinosidase); PHISCL_03984 (Pyruvate kinase); PHISCL_08762 (Uncharacterized protein); PHISCL_03307 (Glucose-6-phosphate 1-dehydrogenase); PHISCL_04783 (Fructose-bisphosphate aldolase); PHISCL_02848 (ATP-dependent 6-phosphofructokinase); PHISCL_03739 (Uncharacterized protein); PHISCL_03668 (Uncharacterized protein); PHISCL_06341 (Gluconokinase); PHISCL_02985 (Transaldolase); PHISCL_02472 (Phosphoglycerate mutase family protein); PHISCL_02425 (Ribulose-phosphate 3-epimerase); PHISCL_02169 (2-deoxy-d-gluconate 3-dehydrogenase); PHISCL_02674 (6-phosphogluconate dehydrogenase, decarboxylating); PHISCL_02529 (Transket_pyr domain-containing protein); PHISCL_02382 (Fructose-1,6-bisphosphatase); PHISCL_01169 (Phosphoglycerate mutase family protein); PHISCL_01074 (Enolase); PHISCL_01490 (Triosephosphate isomerase); PHISCL_02784 (Phosphoglycerate kinase); PHISCL_01478 (Ribose 5-phosphate isomerase); PHISCL_00933 (6-phosphogluconate dehydrogenase, decarboxylating); PHISCL_06822 (Dihydroxy-acetone synthase); PHISCL_00700 (Transaldolase); PHISCL_00902 (Endo/exonuclease/phosphatase domain-containing protein); PHISCL_06467 (Uncharacterized protein); PHISCL_00467 (Uncharacterized protein); PHISCL_05222 (Glucose-6-phosphate isomerase); PHISCL_03776 (Ribose 5-phosphate isomerase); PHISCL_03669 (Uncharacterized protein); PHISCL_00204 (Glyceraldehyde-3-phosphate dehydrogenase); PHISCL_00698 (Transaldolase); PHISCL_03777 (Triosephosphate isomerase); PHISCL_02062 (Dihydroxy-acetone synthase); PHISCL_00932 (6-phosphogluconolactonase) -> Pentose phosphate pathway, and Glycolytic process
PHISCL_11241 (Glyceraldehyde-3-phosphate dehydrogenase); PHISCL_10847 (Uncharacterized protein); PHISCL_09033 (Glyceraldehyde-3-phosphate dehydrogenase); PHISCL_09019 (Transketolase); PHISCL_09857 (Phosphoglycerate mutase); PHISCL_08725 (Transaldolase); PHISCL_09034 (Glyceraldehyde-3-phosphate dehydrogenase); PHISCL_08473 (Uncharacterized protein); PHISCL_08480 (Fructose-bisphosphate aldolase); PHISCL_08104 (Fructose-bisphosphate aldolase); PHISCL_06823 (Dihydroxy-acetone synthase); PHISCL_06347 (TPR domain protein); PHISCL_10758 (Glyceraldehyde-3-phosphate dehydrogenase); PHISCL_04731 (Phosphoketolase); PHISCL_08471 (Uncharacterized protein); PHISCL_06248 (Uncharacterized protein); PHISCL_04217 (Phosphoglycerate mutase); PHISCL_04055 (Arabinan endo-1,5-alpha-L-arabinosidase); PHISCL_03984 (Pyruvate kinase); PHISCL_08762 (Uncharacterized protein); PHISCL_04783 (Fructose-bisphosphate aldolase); PHISCL_02848 (ATP-dependent 6-phosphofructokinase); PHISCL_03739 (Uncharacterized protein); PHISCL_02985 (Transaldolase); PHISCL_02472 (Phosphoglycerate mutase family protein); PHISCL_02529 (Transket_pyr domain-containing protein); PHISCL_02382 (Fructose-1,6-bisphosphatase); PHISCL_01169 (Phosphoglycerate mutase family protein); PHISCL_01074 (Enolase); PHISCL_01490 (Triosephosphate isomerase); PHISCL_02784 (Phosphoglycerate kinase); PHISCL_06822 (Dihydroxy-acetone synthase); PHISCL_00700 (Transaldolase); PHISCL_00902 (Endo/exonuclease/phosphatase domain-containing protein); PHISCL_06467 (Uncharacterized protein); PHISCL_00467 (Uncharacterized protein); PHISCL_05222 (Glucose-6-phosphate isomerase); PHISCL_00204 (Glyceraldehyde-3-phosphate dehydrogenase); PHISCL_00698 (Transaldolase); PHISCL_03777 (Triosephosphate isomerase); PHISCL_02062 (Dihydroxy-acetone synthase) -> Insulin effects increased synthesis of Xylulose-5-Phosphate, and Glycolytic process
PHISCL_11241 (Glyceraldehyde-3-phosphate dehydrogenase); PHISCL_10847 (Uncharacterized protein); PHISCL_09033 (Glyceraldehyde-3-phosphate dehydrogenase); PHISCL_09019 (Transketolase); PHISCL_09857 (Phosphoglycerate mutase); PHISCL_08725 (Transaldolase); PHISCL_09034 (Glyceraldehyde-3-phosphate dehydrogenase); PHISCL_08480 (Fructose-bisphosphate aldolase); PHISCL_08104 (Fructose-bisphosphate aldolase); PHISCL_06823 (Dihydroxy-acetone synthase); PHISCL_06347 (TPR domain protein); PHISCL_10758 (Glyceraldehyde-3-phosphate dehydrogenase); PHISCL_04731 (Phosphoketolase); PHISCL_04217 (Phosphoglycerate mutase); PHISCL_03984 (Pyruvate kinase); PHISCL_04783 (Fructose-bisphosphate aldolase); PHISCL_02848 (ATP-dependent 6-phosphofructokinase); PHISCL_02985 (Transaldolase); PHISCL_02472 (Phosphoglycerate mutase family protein); PHISCL_02529 (Transket_pyr domain-containing protein); PHISCL_02382 (Fructose-1,6-bisphosphatase); PHISCL_01074 (Enolase); PHISCL_01490 (Triosephosphate isomerase); PHISCL_02784 (Phosphoglycerate kinase); PHISCL_06822 (Dihydroxy-acetone synthase); PHISCL_00700 (Transaldolase); PHISCL_06467 (Uncharacterized protein); PHISCL_00467 (Uncharacterized protein); PHISCL_05222 (Glucose-6-phosphate isomerase); PHISCL_00204 (Glyceraldehyde-3-phosphate dehydrogenase); PHISCL_00698 (Transaldolase); PHISCL_03777 (Triosephosphate isomerase); PHISCL_02062 (Dihydroxy-acetone synthase) -> Glycolytic process, and Transketolase family
PHISCL_11241 (Glyceraldehyde-3-phosphate dehydrogenase); PHISCL_10847 (Uncharacterized protein); PHISCL_09033 (Glyceraldehyde-3-phosphate dehydrogenase); PHISCL_09019 (Transketolase); PHISCL_09857 (Phosphoglycerate mutase); PHISCL_08725 (Transaldolase); PHISCL_08480 (Fructose-bisphosphate aldolase); PHISCL_08104 (Fructose-bisphosphate aldolase); PHISCL_06823 (Dihydroxy-acetone synthase); PHISCL_06347 (TPR domain protein); PHISCL_10758 (Glyceraldehyde-3-phosphate dehydrogenase); PHISCL_04731 (Phosphoketolase); PHISCL_04217 (Phosphoglycerate mutase); PHISCL_03984 (Pyruvate kinase); PHISCL_04783 (Fructose-bisphosphate aldolase); PHISCL_02848 (ATP-dependent 6-phosphofructokinase); PHISCL_02985 (Transaldolase); PHISCL_02382 (Fructose-1,6-bisphosphatase); PHISCL_01074 (Enolase); PHISCL_01490 (Triosephosphate isomerase); PHISCL_02784 (Phosphoglycerate kinase); PHISCL_06822 (Dihydroxy-acetone synthase); PHISCL_00700 (Transaldolase); PHISCL_05222 (Glucose-6-phosphate isomerase); PHISCL_00204 (Glyceraldehyde-3-phosphate dehydrogenase); PHISCL_03777 (Triosephosphate isomerase) -> Glycolytic process, and Transaldolase/Fructose-6-phosphate aldolase
PHISCL_11241 (Glyceraldehyde-3-phosphate dehydrogenase); PHISCL_10847 (Uncharacterized protein); PHISCL_09019 (Transketolase); PHISCL_08725 (Transaldolase); PHISCL_08480 (Fructose-bisphosphate aldolase); PHISCL_08104 (Fructose-bisphosphate aldolase); PHISCL_06823 (Dihydroxy-acetone synthase); PHISCL_10758 (Glyceraldehyde-3-phosphate dehydrogenase); PHISCL_04731 (Phosphoketolase); PHISCL_03984 (Pyruvate kinase); PHISCL_02848 (ATP-dependent 6-phosphofructokinase); PHISCL_02985 (Transaldolase); PHISCL_02382 (Fructose-1,6-bisphosphatase); PHISCL_01074 (Enolase); PHISCL_01490 (Triosephosphate isomerase); PHISCL_02784 (Phosphoglycerate kinase); PHISCL_06822 (Dihydroxy-acetone synthase); PHISCL_00700 (Transaldolase); PHISCL_05222 (Glucose-6-phosphate isomerase); PHISCL_00204 (Glyceraldehyde-3-phosphate dehydrogenase); PHISCL_03777 (Triosephosphate isomerase) -> Glycolytic process, and Transaldolase/Fructose-6-phosphate aldolase
PHISCL_11241 (Glyceraldehyde-3-phosphate dehydrogenase); PHISCL_08480 (Fructose-bisphosphate aldolase); PHISCL_08104 (Fructose-bisphosphate aldolase); PHISCL_06823 (Dihydroxy-acetone synthase); PHISCL_04731 (Phosphoketolase); PHISCL_03984 (Pyruvate kinase); PHISCL_02848 (ATP-dependent 6-phosphofructokinase); PHISCL_02985 (Transaldolase); PHISCL_01074 (Enolase); PHISCL_01490 (Triosephosphate isomerase); PHISCL_02784 (Phosphoglycerate kinase); PHISCL_06822 (Dihydroxy-acetone synthase); PHISCL_00700 (Transaldolase); PHISCL_05222 (Glucose-6-phosphate isomerase); PHISCL_00204 (Glyceraldehyde-3-phosphate dehydrogenase); PHISCL_03777 (Triosephosphate isomerase) -> Glycolytic process, and Transaldolase, active site
PHISCL_08480 (Fructose-bisphosphate aldolase); PHISCL_06823 (Dihydroxy-acetone synthase); PHISCL_03984 (Pyruvate kinase); PHISCL_02848 (ATP-dependent 6-phosphofructokinase); PHISCL_02985 (Transaldolase); PHISCL_01074 (Enolase); PHISCL_01490 (Triosephosphate isomerase); PHISCL_02784 (Phosphoglycerate kinase); PHISCL_06822 (Dihydroxy-acetone synthase); PHISCL_05222 (Glucose-6-phosphate isomerase); PHISCL_00204 (Glyceraldehyde-3-phosphate dehydrogenase) -> Glycolysis, and Transketolase family
PHISCL_08480 (Fructose-bisphosphate aldolase); PHISCL_01074 (Enolase); PHISCL_01490 (Triosephosphate isomerase); PHISCL_02784 (Phosphoglycerate kinase); PHISCL_00204 (Glyceraldehyde-3-phosphate dehydrogenase) -> Glycolytic process
PHISCL_09033 (Glyceraldehyde-3-phosphate dehydrogenase); PHISCL_09857 (Phosphoglycerate mutase); PHISCL_06347 (TPR domain protein); PHISCL_04217 (Phosphoglycerate mutase); PHISCL_04783 (Fructose-bisphosphate aldolase) -> Mixed, incl. Sedoheptulose-bisphosphatase activity, and Fructose-bisphosphate aldolase class-II
PHISCL_11054 (Glucose-6-phosphate 1-dehydrogenase); PHISCL_10427 (6-phosphogluconolactonase); PHISCL_07573 (6-phosphogluconate dehydrogenase, decarboxylating); PHISCL_04240 (2-deoxy-d-gluconate 3-dehydrogenase); PHISCL_03307 (Glucose-6-phosphate 1-dehydrogenase); PHISCL_06341 (Gluconokinase); PHISCL_02425 (Ribulose-phosphate 3-epimerase); PHISCL_02169 (2-deoxy-d-gluconate 3-dehydrogenase); PHISCL_02674 (6-phosphogluconate dehydrogenase, decarboxylating); PHISCL_01478 (Ribose 5-phosphate isomerase); PHISCL_00933 (6-phosphogluconate dehydrogenase, decarboxylating); PHISCL_03776 (Ribose 5-phosphate isomerase); PHISCL_00932 (6-phosphogluconolactonase) -> Pentose-phosphate shunt, and Carbohydrate kinase, thermoresistant glucokinase
PHISCL_07573 (6-phosphogluconate dehydrogenase, decarboxylating); PHISCL_03307 (Glucose-6-phosphate 1-dehydrogenase); PHISCL_06341 (Gluconokinase); PHISCL_00933 (6-phosphogluconate dehydrogenase, decarboxylating); PHISCL_00932 (6-phosphogluconolactonase) -> D-gluconate metabolic process, and Glucose-6-phosphate dehydrogenase
PHISCL_02425 (Ribulose-phosphate 3-epimerase); PHISCL_02169 (2-deoxy-d-gluconate 3-dehydrogenase); PHISCL_02674 (6-phosphogluconate dehydrogenase, decarboxylating); PHISCL_01478 (Ribose 5-phosphate isomerase); PHISCL_03776 (Ribose 5-phosphate isomerase) -> Pentose-phosphate shunt, and Pentose phosphate pathway
PHISCL_11261 (Ribose-phosphate pyrophosphokinase); PHISCL_10817 (2-oxoglutarate dehydrogenase E1 component); PHISCL_10584 (Uncharacterized protein); PHISCL_10113 (Uncharacterized protein); PHISCL_10114 (Protein-serine/threonine kinase); PHISCL_09282 (Pyruvate dehydrogenase E1 component subunit alpha); PHISCL_06639 (Glutathione reductase); PHISCL_06339 (Dihydrolipoamide acetyltransferase component of pyruvate dehydrogenase); PHISCL_05499 (Thioredoxin reductase); PHISCL_05201 (Protein-serine/threonine kinase); PHISCL_04595 (Ribose-phosphate pyrophosphokinase); PHISCL_09780 (Ribokinase); PHISCL_03948 (Phophatase 2C family protein); PHISCL_03766 (Pyruvate dehydrogenase E1 component subunit alpha); PHISCL_07097 (ADP-ribose pyrophosphatase); PHISCL_09259 (2-oxoisovalerate dehydrogenase subunit alpha); PHISCL_03042 (Pyruvate dehydrogenase complex); PHISCL_03197 (Pyruvate dehydrogenase E1 component subunit beta); PHISCL_04596 (Ribose-phosphate pyrophosphokinase); PHISCL_02462 (Protein-serine/threonine kinase); PHISCL_02861 (Ribose-phosphate pyrophosphokinase); PHISCL_02315 (Ribose-phosphate pyrophosphokinase); PHISCL_06665 (Dehydrogenase); PHISCL_06461 (Dihydrolipoyl dehydrogenase); PHISCL_00921 (Phosphoglucomutase); PHISCL_00453 (Ribose-phosphate pyrophosphokinase); PHISCL_00183 (Deoxyribose-phosphate aldolase); PHISCL_01958 (Protein phosphatase 2C); PHISCL_00456 (Acetyltransferase component of pyruvate dehydrogenase complex); PHISCL_00452 (Ribose-phosphate pyrophosphokinase) -> Mixed, incl. Ribose-phosphate pyrophosphokinase, and Pyruvate metabolism
PHISCL_10817 (2-oxoglutarate dehydrogenase E1 component); PHISCL_10584 (Uncharacterized protein); PHISCL_10113 (Uncharacterized protein); PHISCL_10114 (Protein-serine/threonine kinase); PHISCL_09282 (Pyruvate dehydrogenase E1 component subunit alpha); PHISCL_06639 (Glutathione reductase); PHISCL_06339 (Dihydrolipoamide acetyltransferase component of pyruvate dehydrogenase); PHISCL_05499 (Thioredoxin reductase); PHISCL_05201 (Protein-serine/threonine kinase); PHISCL_03948 (Phophatase 2C family protein); PHISCL_03766 (Pyruvate dehydrogenase E1 component subunit alpha); PHISCL_09259 (2-oxoisovalerate dehydrogenase subunit alpha); PHISCL_03042 (Pyruvate dehydrogenase complex); PHISCL_03197 (Pyruvate dehydrogenase E1 component subunit beta); PHISCL_02462 (Protein-serine/threonine kinase); PHISCL_02315 (Ribose-phosphate pyrophosphokinase); PHISCL_06665 (Dehydrogenase); PHISCL_06461 (Dihydrolipoyl dehydrogenase); PHISCL_01958 (Protein phosphatase 2C); PHISCL_00456 (Acetyltransferase component of pyruvate dehydrogenase complex) -> Pyruvate metabolism, and Dihydrolipoyl dehydrogenase complex
PHISCL_10817 (2-oxoglutarate dehydrogenase E1 component); PHISCL_10584 (Uncharacterized protein); PHISCL_09282 (Pyruvate dehydrogenase E1 component subunit alpha); PHISCL_06639 (Glutathione reductase); PHISCL_06339 (Dihydrolipoamide acetyltransferase component of pyruvate dehydrogenase); PHISCL_05499 (Thioredoxin reductase); PHISCL_05201 (Protein-serine/threonine kinase); PHISCL_03766 (Pyruvate dehydrogenase E1 component subunit alpha); PHISCL_09259 (2-oxoisovalerate dehydrogenase subunit alpha); PHISCL_03042 (Pyruvate dehydrogenase complex); PHISCL_03197 (Pyruvate dehydrogenase E1 component subunit beta); PHISCL_02315 (Ribose-phosphate pyrophosphokinase); PHISCL_06665 (Dehydrogenase); PHISCL_06461 (Dihydrolipoyl dehydrogenase); PHISCL_00456 (Acetyltransferase component of pyruvate dehydrogenase complex) -> Oxidoreductase activity, acting on the aldehyde or oxo group of donors, disulfide as acceptor, and e3 binding domain
PHISCL_09282 (Pyruvate dehydrogenase E1 component subunit alpha); PHISCL_06639 (Glutathione reductase); PHISCL_06339 (Dihydrolipoamide acetyltransferase component of pyruvate dehydrogenase); PHISCL_03766 (Pyruvate dehydrogenase E1 component subunit alpha); PHISCL_09259 (2-oxoisovalerate dehydrogenase subunit alpha); PHISCL_03042 (Pyruvate dehydrogenase complex); PHISCL_03197 (Pyruvate dehydrogenase E1 component subunit beta); PHISCL_06665 (Dehydrogenase); PHISCL_06461 (Dihydrolipoyl dehydrogenase); PHISCL_00456 (Acetyltransferase component of pyruvate dehydrogenase complex) -> Pyruvate dehydrogenase complex, and Pyridine nucleotide-disulphide oxidoreductase, class I
PHISCL_03766 (Pyruvate dehydrogenase E1 component subunit alpha); PHISCL_03042 (Pyruvate dehydrogenase complex); PHISCL_03197 (Pyruvate dehydrogenase E1 component subunit beta); PHISCL_06461 (Dihydrolipoyl dehydrogenase); PHISCL_00456 (Acetyltransferase component of pyruvate dehydrogenase complex) -> Pyruvate dehydrogenase complex
PHISCL_11261 (Ribose-phosphate pyrophosphokinase); PHISCL_04595 (Ribose-phosphate pyrophosphokinase); PHISCL_09780 (Ribokinase); PHISCL_07097 (ADP-ribose pyrophosphatase); PHISCL_04596 (Ribose-phosphate pyrophosphokinase); PHISCL_02861 (Ribose-phosphate pyrophosphokinase); PHISCL_00921 (Phosphoglucomutase); PHISCL_00453 (Ribose-phosphate pyrophosphokinase); PHISCL_00183 (Deoxyribose-phosphate aldolase); PHISCL_00452 (Ribose-phosphate pyrophosphokinase) -> Ribose-phosphate pyrophosphokinase, and Schiff base
PHISCL_09780 (Ribokinase); PHISCL_04596 (Ribose-phosphate pyrophosphokinase); PHISCL_02861 (Ribose-phosphate pyrophosphokinase); PHISCL_00453 (Ribose-phosphate pyrophosphokinase); PHISCL_00452 (Ribose-phosphate pyrophosphokinase) -> Ribose-phosphate pyrophosphokinase
PHISCL_11147 (Phosphotransferase enzyme family); PHISCL_10904 (Aldose 1-epimerase); PHISCL_11016 (N-acetylglucosamine-6-phosphate deacetylase); PHISCL_10666 (Glyco_hydro_2_N domain-containing protein); PHISCL_08870 (Glucosamine-6-phosphate isomerase); PHISCL_08740 (Phosphotransferase); PHISCL_08259 (Nucleoside-diphosphate-sugar epimerase); PHISCL_07963 (Glucosamine 6-phosphate N-acetyltransferase); PHISCL_07968 (UDP-N-acetylglucosamine pyrophosphorylase); PHISCL_05927 (Glucokinase regulator family protein); PHISCL_08156 (Phosphotransferase); PHISCL_04112 (Galactokinase); PHISCL_04618 (Udp-glucose 4-epimerase); PHISCL_09713 (Phosphotransferase); PHISCL_09571 (GFO_IDH_MocA domain-containing protein); PHISCL_03357 (Phosphotransferase); PHISCL_08423 (Mannose-6-phosphate isomerase); PHISCL_09011 (6-phosphogluconolactonase); PHISCL_08215 (Nucleoside-diphosphate-sugar epimerase); PHISCL_03050 (Aldose 1-epimerase); PHISCL_02874 (Aldose 1-epimerase); PHISCL_01858 (Uncharacterized protein); PHISCL_01571 (Phosphotransferase); PHISCL_01719 (Phosphotransferase); PHISCL_07315 (UDP-glucose 4-epimerase); PHISCL_01112 (Glucosamine--fructose-6-phosphate aminotransferase); PHISCL_00657 (Uncharacterized protein); PHISCL_00617 (Galactose-1-phosphate uridylyltransferase); PHISCL_04438 (Phosphotransferase); PHISCL_02230 (N-acetylglucosamine-6-phosphate deacetylase); PHISCL_06360 (6-phosphofructo-2-kinase); PHISCL_05158 (6-phosphofructo-2-kinase); PHISCL_01366 (Phosphoacetylglucosamine mutase); PHISCL_01197 (UDP-glucose 6-dehydrogenase); PHISCL_03445 (Mannose-6-phosphate isomerase); PHISCL_00465 (Fructose-2,6-bisphosphatase); PHISCL_00999 (Aldose 1-epimerase); PHISCL_01093 (Phosphomannomutase) -> Hexose metabolic process, and Synthesis of UDP-N-acetyl-glucosamine
PHISCL_11016 (N-acetylglucosamine-6-phosphate deacetylase); PHISCL_08870 (Glucosamine-6-phosphate isomerase); PHISCL_08740 (Phosphotransferase); PHISCL_07963 (Glucosamine 6-phosphate N-acetyltransferase); PHISCL_05927 (Glucokinase regulator family protein); PHISCL_08156 (Phosphotransferase); PHISCL_09713 (Phosphotransferase); PHISCL_03357 (Phosphotransferase); PHISCL_08423 (Mannose-6-phosphate isomerase); PHISCL_09011 (6-phosphogluconolactonase); PHISCL_01858 (Uncharacterized protein); PHISCL_01571 (Phosphotransferase); PHISCL_01719 (Phosphotransferase); PHISCL_01112 (Glucosamine--fructose-6-phosphate aminotransferase); PHISCL_04438 (Phosphotransferase); PHISCL_02230 (N-acetylglucosamine-6-phosphate deacetylase); PHISCL_06360 (6-phosphofructo-2-kinase); PHISCL_05158 (6-phosphofructo-2-kinase); PHISCL_03445 (Mannose-6-phosphate isomerase); PHISCL_00465 (Fructose-2,6-bisphosphatase); PHISCL_01093 (Phosphomannomutase) -> Mixed, incl. Regulation of Glucokinase by Glucokinase Regulatory Protein, and 6-phosphofructo-2-kinase
